# Leuconostoc carnosum 4010

Carbohydrate-active enzymes of this genome, by CAZy family (locus or protein name [GenBank protein]).
Taxonomy ID: 1252
Lineage: cellular organisms; Bacteria; Bacillati; Bacillota; Bacilli; Lactobacillales; Lactobacillaceae; Leuconostoc
Glycoside Hydrolases (GH) in 17 proteins; GlycosylTransferases (GT) in 19 proteins; Carbohydrate Esterases (CE) in 1 proteins; Carbohydrate-Binding Modules (CBM) in 4 proteins

GH1
  HTZ88_02680 [WLC58947.1]
GH8
  HTZ88_03070 [WLC59018.1]
GH13
  HTZ88_05585 [WLC59479.1]
  HTZ88_02915 (GtfA) [WLC58990.1]
  HTZ88_04925 [WLC59356.1]
  HTZ88_05575 [WLC59477.1]
GH23
  HTZ88_06950 [WLC60129.1]
GH25
  HTZ88_01405 [WLC58715.1]
  HTZ88_02110 [WLC58840.1]
GH32
  HTZ88_03515 [WLC59105.1]
GH65
  HTZ88_05595 [WLC59481.1]
  HTZ88_05195 [WLC59404.1]
GH70
  HTZ88_04380 [WLC59263.1]
GH73
  HTZ88_06520 [WLC60121.1]
  HTZ88_07585 [WLC59841.1]
GHnc
  HTZ88_02080 [WLC58834.1]
GT2
  HTZ88_03065 [WLC60088.1]
  HTZ88_03120 [WLC59027.1]
  HTZ88_03410 [WLC59084.1]
  HTZ88_03425 [WLC59087.1]
  HTZ88_03500 [WLC59102.1]
GT4
  HTZ88_03150 [WLC59033.1]
  HTZ88_07015 [WLC59737.1]
  HTZ88_07010 [WLC59736.1]
  HTZ88_00260 [WLC58524.1]
  HTZ88_03100 [WLC60089.1]
  HTZ88_00750 [WLC58612.1]
GT8
  HTZ88_03135 (fragment) [WLC59030.1]
GT28
  HTZ88_06205 (MurG) [WLC59591.1]
GT51
  HTZ88_04045 [WLC59201.1]
  HTZ88_05900 [WLC59536.1]
GT111
  HTZ88_03400 [WLC59082.1]
GT113
  HTZ88_07185 [WLC59768.1]
GT119
  HTZ88_06450 [WLC59638.1]
  HTZ88_07925 [WLC59897.1]
CE9
  HTZ88_02190 (NagA) [WLC60080.1]
CBM50
  HTZ88_05930 [WLC59542.1]
CBM50+CBM50
  HTZ88_07780 [WLC59878.1]
  HTZ88_07770 [WLC59876.1]
CBM50+GHnc
  HTZ88_00715 [WLC58607.1]